Organism: Lysinibacillus sphaericus. Proteins placed by automatic annotation (unreviewed entries).

Sub-pathway: heme A from heme O
Step 1 of 1: heme a synthase (EC 1.17.99.9). Genes: ctaA (LS41612_18565, A0A2S0K465), ctaA (LYSIN_02598, A0A2S5D407)
  Fe(II)-heme o + 2 A + H2O = Fe(II)-heme a + 2 AH2 [RHEA:63388]

Pathway: heme A biosynthesis (porphyrin-containing compound metabolism) in Lysinibacillus sphaericus.
